One subsystem of EMBL GEMs Dyadobacter koreensis DSM 19938, a genome-scale metabolic model of Dyadobacter koreensis DSM 19938: 3 reactions and 2 genes.
The model file names no subsystems; reactions are grouped by the subsystem or pathway that their identifiers have in BiGG, VMH, KEGG or MetaCyc, so a group may be only a fragment of its pathway.

- Acetyl-CoA + 23 H+ + 8 Malonyl-CoA + 16 Nicotinamide adenine dinucleotide phosphate - reduced → 8 CO2 + 9 Coenzyme A + 7 H2O + 16 Nicotinamide adenine dinucleotide phosphate + Octadecanoate (n-C18:0) in the cytosol. B-ketoacyl synthetase (octadecanoate) (EC 2.3.1.41), encoded by WP_090336875.1 and WP_090337345.1.
- Acetyl-CoA + 22 H+ + 8 Malonyl-CoA + 15 Nicotinamide adenine dinucleotide phosphate - reduced → 8 CO2 + 9 Coenzyme A + 7 H2O + 15 Nicotinamide adenine dinucleotide phosphate + Octadecenoate (n-C18:1) in the cytosol. B-ketoacyl synthetase (n-C18:1), encoded by WP_090336875.1 and WP_090337345.1.
- Acetyl-CoA + 19 H+ + 7 Malonyl-CoA + 13 Nicotinamide adenine dinucleotide phosphate - reduced → 7 CO2 + 8 Coenzyme A + 6 H2O + Hexadecenoate (n-C16:1) + 13 Nicotinamide adenine dinucleotide phosphate in the cytosol. B-ketoacyl synthetase (n-C16:1), encoded by WP_090336875.1 and WP_090337345.1.

Genes: WP_090336875.1, WP_090337345.1

Subsystem: Fatty acid synthesis